Organism: Sphaerisporangium album. Proteins placed by automatic annotation (unreviewed entries).

Sub-pathway: L-glutamate from L-proline
Step 1 of 2: proline dehydrogenase (EC 1.5.5.2). Genes: DQ384_01290 (A0A367FTT0)
  L-proline + a quinone = (S)-1-pyrroline-5-carboxylate + a quinol + H(+) [RHEA:23784]
Step 2 of 2: L-glutamate gamma-semialdehyde dehydrogenase (EC 1.2.1.88). Genes: pruA (DQ384_01285, A0A367FRR1)
  L-glutamate 5-semialdehyde + NAD(+) + H2O = L-glutamate + NADH + 2 H(+) [RHEA:30235]

Pathway: L-proline degradation into L-glutamate (amino-acid degradation) in Sphaerisporangium album.
